Beta-alanine biosynthesis III

Organism: Glycine max
Source: Plant Reactome R-GMA-1119297; GO: beta-alanine biosynthetic process (GO:0019483)

Inferred computationally, by protein orthology, from the curated rice pathway; names of forms and residue numbers follow that pathway's proteins.

Part of: Amino acid biosynthesis

Steps, following the curated links (steps without a link are placed after those that make their inputs):

Step 1: Conversion of uracil to dihydrouracil
Equation: NADPH + Ura => 5,6-Dihydrouracil + NADP+
Location: plastid stroma
Enzyme or catalyst: Homologues of dihydropyrimidine dehydrogenase, dihydropyrimidine dehydrogenase (NADP+) activity (EC 1.3.1.2)
Where:
  Ura = uracil
  Homologues of dihydropyrimidine dehydrogenase = any of LOC100818990, LOC100804632

Step 2: Conversion of dihydrouracil to ureidopropionate
Equation: H2O + 5,6-Dihydrouracil => UPROP
Location: cytosol
Enzyme or catalyst: Homologues of dihydropyrimidinase, dihydropyrimidinase activity (EC 3.5.2.2)
Where:
  UPROP = N-carbamoyl-beta-alaninate
  Homologues of dihydropyrimidinase = any of LOC100802353, LOC100781590, LOC100797867, GLYMA_08G177500
Followed by: step 3

Step 3: Formation of Beta-alanine from ureidopropionate
Equation: H2O + UPROP => NH3 + CO2 + b-Ala
Location: cytosol
Enzyme or catalyst: LOC100792563, beta-ureidopropionase activity (EC 3.5.1.6)
Where:
  b-Ala = beta-alanine zwitterion
Leads on, in another pathway, to: Beta-alanine betaine biosynthesis

Members (7): GLYMA_08G177500, LOC100781590, LOC100792563, LOC100797867, LOC100802353, LOC100804632, LOC100818990